L-methionine biosynthesis via salvage pathway in Ophiocordyceps unilateralis

Class: Amino-acid biosynthesis. Proteins placed by automatic annotation (unreviewed entries).

Sub-pathway: S-methyl-5-thio-alpha-D-ribose 1-phosphate from S-methyl-5'-thioadenosine (phosphorylase route)
Step 1 of 1: S-methyl-5'-thioadenosine phosphorylase (EC 2.4.2.28). Genes: XA68_17729 (A0A2A9P2L9)
  S-methyl-5'-thioadenosine + phosphate = 5-(methylsulfanyl)-alpha-D-ribose 1-phosphate + adenine [RHEA:11852]

Sub-pathway: L-methionine from S-methyl-5-thio-alpha-D-ribose 1-phosphate
Step 1 of 6: S-methyl-5-thioribose-1-phosphate isomerase (EC 5.3.1.23). Genes: MRI1 (XA68_11776, A0A2A9PG99)
  5-(methylsulfanyl)-alpha-D-ribose 1-phosphate = 5-(methylsulfanyl)-D-ribulose 1-phosphate [RHEA:19989]
Step 3 of 6: acireductone synthase (EC 3.1.3.77). Genes: UTR4 (XA68_12500, A0A2A9PEJ8)
  5-methylsulfanyl-2,3-dioxopentyl phosphate + H2O = 1,2-dihydroxy-5-(methylsulfanyl)pent-1-en-3-one + phosphate [RHEA:21700]
Step 5 of 6: acireductone dioxygenase (Ni(2+)-requiring) (EC 1.13.11.53); acireductone dioxygenase (Fe(2+)-requiring) (EC 1.13.11.54). Genes: ADI1 (XA68_11780, A0A2A9P198)
  1,2-dihydroxy-5-(methylsulfanyl)pent-1-en-3-one + O2 = 3-(methylsulfanyl)propanoate + CO + formate + 2 H(+) [RHEA:14161]
  1,2-dihydroxy-5-(methylsulfanyl)pent-1-en-3-one + O2 = 4-methylsulfanyl-2-oxobutanoate + formate + 2 H(+) [RHEA:24504]
